Organism: Candidatus Sulfurimonas marisnigri. Proteins placed by automatic annotation (unreviewed entries).

Sub-pathway: glycine from L-serine
Step 1 of 1: glycine hydroxymethyltransferase (EC 2.1.2.1). Genes: glyA (HUE87_08145, A0A7S7LYN5)
  (6R)-5,10-methylene-5,6,7,8-tetrahydrofolate + glycine + H2O = (6S)-5,6,7,8-tetrahydrofolate + L-serine [RHEA:15481]

Pathway: glycine biosynthesis (amino-acid biosynthesis) in Candidatus Sulfurimonas marisnigri.
